Benzoate degradation - Corynebacterium stationis
KEGG pathway csta00362
Organism: Corynebacterium stationis (Prokaryotes > Bacteria > Actinomycetota > Corynebacterium)
Projected from a reference pathway through KEGG orthologs, so not all of it need apply to this organism.
Class: Metabolism > Xenobiotics biodegradation and metabolism

[Catechol ortho-cleavage, catechol => 3-oxoadipate (module M00568, complete in this genome)]
1. Catechol => cis,cis-Muconate. Catechol + Oxygen <=> cis,cis-Muconate (R00817, EC 1.13.11.1). Catalysed by catechol 1,2-dioxygenase: CSTAT_12770.
2. cis,cis-Muconate <=> (S)-5-Oxo-2,5-dihydrofuran-2-acetate (R06989, EC 5.5.1.1). Catalysed by muconate cycloisomerase: CSTAT_12775.
3. (S)-5-Oxo-2,5-dihydrofuran-2-acetate <=> 2-Oxo-2,3-dihydrofuran-5-acetate (R06990, EC 5.3.3.4). Catalysed by muconolactone D-isomerase: CSTAT_12780.
4. 2-Oxo-2,3-dihydrofuran-5-acetate => 3-Oxoadipate. 2-Oxo-2,3-dihydrofuran-5-acetate + H2O <=> 3-Oxoadipate (R02991, EC 3.1.1.24). Catalysed by 3-oxoadipate enol-lactonase: CSTAT_12740.

[Further reactions]
2-Hydroxy-2,4-pentadienoate => 4-Hydroxy-2-oxopentanoate. 2-Hydroxy-2,4-pentadienoate + H2O <=> 4-Hydroxy-2-oxopentanoate (R02601, EC 4.2.1.80). Catalysed by 2-keto-4-pentenoate hydratase: CSTAT_09795.
2-Maleylacetate => 3-Oxoadipate. 3-Oxoadipate + NAD+ <=> 2-Maleylacetate + NADH + H+ (R02988, EC 1.3.1.32). Catalysed by maleylacetate reductase: CSTAT_12850.
2-Maleylacetate => 3-Oxoadipate. 3-Oxoadipate + NADP+ <=> 2-Maleylacetate + NADPH + H+ (R02989, EC 1.3.1.32). Catalysed by maleylacetate reductase: CSTAT_12850.
3,4-Dihydroxybenzoate => 3-Carboxy-cis,cis-muconate. 3,4-Dihydroxybenzoate + Oxygen <=> 3-Carboxy-cis,cis-muconate (R01631, EC 1.13.11.3). Catalysed by protocatechuate 3,4-dioxygenase, alpha subunit: CSTAT_03255; protocatechuate 3,4-dioxygenase, beta subunit: CSTAT_03250.
2-Carboxy-2,5-dihydro-5-oxofuran-2-acetate <=> 2-Oxo-2,3-dihydrofuran-5-acetate. 2-Carboxy-2,5-dihydro-5-oxofuran-2-acetate <=> 2-Oxo-2,3-dihydrofuran-5-acetate + CO2 (R03470, EC 4.1.1.44). Catalysed by 4-carboxymuconolactone decarboxylase: CSTAT_03265, CSTAT_08660.
4-Hydroxybenzoate <=> 3,4-Dihydroxybenzoate. 4-Hydroxybenzoate + Oxygen + NADPH + H+ <=> 3,4-Dihydroxybenzoate + NADP+ + H2O (R01298, EC 1.14.13.2). Catalysed by p-hydroxybenzoate 3-monooxygenase: CSTAT_05885.
Crotonoyl-CoA => (S)-3-Hydroxybutanoyl-CoA. (S)-3-Hydroxybutanoyl-CoA <=> Crotonoyl-CoA + H2O (R03026, EC 4.2.1.17). Catalysed by enoyl-CoA hydratase: CSTAT_03705.
(S)-3-Hydroxybutanoyl-CoA => Acetoacetyl-CoA. (S)-3-Hydroxybutanoyl-CoA + NADP+ <=> Acetoacetyl-CoA + NADPH + H+ (R01976, EC 1.1.1.157). Catalysed by 3-hydroxybutyryl-CoA dehydrogenase: CSTAT_12680.
Acetoacetyl-CoA => Acetyl-CoA. 2 Acetyl-CoA <=> CoA + Acetoacetyl-CoA (R00238, EC 2.3.1.9). Catalysed by acetyl-CoA C-acetyltransferase: CSTAT_12735.
Benzoate => (1R,6S)-1,6-Dihydroxycyclohexa-2,4-diene-1-carboxylate. Benzoate + NADH + H+ + Oxygen <=> (1R,6S)-1,6-Dihydroxycyclohexa-2,4-diene-1-carboxylate + NAD+ (R05621, EC 1.14.12.10). Catalysed by benzoate/toluate 1,2-dioxygenase subunit alpha: CSTAT_12765; benzoate/toluate 1,2-dioxygenase subunit beta: CSTAT_12760.
(1R,6S)-1,6-Dihydroxycyclohexa-2,4-diene-1-carboxylate => Catechol. (1R,6S)-1,6-Dihydroxycyclohexa-2,4-diene-1-carboxylate + NAD+ <=> Catechol + NADH + CO2 + H+ (R00813, EC 1.3.1.25). Catalysed by dihydroxycyclohexadiene carboxylate dehydrogenase: benD (CSTAT_12750).
Benzoate => (1R,6S)-1,6-Dihydroxycyclohexa-2,4-diene-1-carboxylate. Benzoate + NADPH + H+ + Oxygen <=> (1R,6S)-1,6-Dihydroxycyclohexa-2,4-diene-1-carboxylate + NADP+ (R05622, EC 1.14.12.10). Catalysed by benzoate/toluate 1,2-dioxygenase subunit alpha: CSTAT_12765; benzoate/toluate 1,2-dioxygenase subunit beta: CSTAT_12760.

[Modules complete in this genome]
Catechol ortho-cleavage, catechol => 3-oxoadipate (M00568)
